Cell Envelope Biosynthesis in Neptunomonas japonica DSM 18939
Subsystem of EMBL GEMs Neptunomonas japonica DSM 18939, a genome-scale metabolic model of Neptunomonas japonica DSM 18939. It holds 117 reactions and 44 genes.
The model file names no subsystems; reactions are grouped by the subsystem or pathway that their identifiers have in BiGG, VMH, KEGG or MetaCyc, so a group may be only a fragment of its pathway.

reaction | equation | compartment | EC | gene rule | PMID
3-oxoacyl-[acyl-carrier-protein] reductase (n-C4:0) | Acetoacetyl-ACP + H+ + NADPH ⇌ (3R)-3-Hydroxyacyl-[acyl-carrier protein] + NADP+ | cytosol | 1.1.1.100 | WP_028469332.1 or WP_028470060.1 or WP_028470079.1 or WP_028470123.1 or WP_028470487.1 | -
3-hydroxyacyl-[acyl-carrier-protein] dehydratase (n-C4:0) | (3R)-3-Hydroxyacyl-[acyl-carrier protein] → But-2-enoyl-[acyl-carrier protein] + H2O | cytosol | 4.2.1.58 | WP_028468107.1 or WP_028470386.1 | -
Enoyl-[acyl-carrier-protein] reductase (NADH) (n-C4:0) | But-2-enoyl-[acyl-carrier protein] + H+ + NADH → Butyryl-ACP (n-C4:0ACP) + NAD+ | cytosol | 2.3.1.- | WP_028470090.1 | -
3-oxoacyl-[acyl-carrier-protein] synthase (n-C6:0) | Butyryl-ACP (n-C4:0ACP) + H+ + Malonyl-[acyl-carrier protein] → 3-Oxohexanoyl-[acyl-carrier protein] + Acyl carrier protein + CO2 | cytosol | 2.3.1.86 | WP_028468837.1 or WP_028470077.1 or WP_028470385.1 | -
3-oxoacyl-[acyl-carrier-protein] reductase (n-C6:0) | 3-Oxohexanoyl-[acyl-carrier protein] + H+ + NADPH ⇌ (R)-3-Hydroxyhexanoyl-[acyl-carrier protein] + NADP+ | cytosol | 2.3.1.86 | WP_028469332.1 or WP_028470060.1 or WP_028470079.1 or WP_028470123.1 or WP_028470487.1 | -
3-hydroxyacyl-[acyl-carrier-protein] dehydratase (n-C6:0) | (R)-3-Hydroxyhexanoyl-[acyl-carrier protein] → H2O + Trans-Hex-2-enoyl-[acyl-carrier protein] | cytosol | 4.2.1.59 | WP_028468107.1 or WP_028470386.1 | -
Enoyl-[acyl-carrier-protein] reductase (NADH) (n-C6:0) | H+ + NADH + Trans-Hex-2-enoyl-[acyl-carrier protein] → Hexanoyl-ACP (n-C6:0ACP) + NAD+ | cytosol | 2.3.1.- | WP_028470090.1 | -
3-oxoacyl-[acyl-carrier-protein] synthase (n-C8:0) | H+ + Hexanoyl-ACP (n-C6:0ACP) + Malonyl-[acyl-carrier protein] → 3-Oxooctanoyl-[acyl-carrier protein] + Acyl carrier protein + CO2 | cytosol | 2.3.1.86 | WP_028468837.1 or WP_028470077.1 or WP_028470385.1 | -
3-oxoacyl-[acyl-carrier-protein] reductase (n-C8:0) | 3-Oxooctanoyl-[acyl-carrier protein] + H+ + NADPH ⇌ (R)-3-Hydroxyoctanoyl-[acyl-carrier protein] + NADP+ | cytosol | 2.3.1.86 | WP_028469332.1 or WP_028470060.1 or WP_028470079.1 or WP_028470123.1 or WP_028470487.1 | -
3-hydroxyacyl-[acyl-carrier-protein] dehydratase (n-C8:0) | (R)-3-Hydroxyoctanoyl-[acyl-carrier protein] → H2O + Trans-Oct-2-enoyl-[acyl-carrier protein] | cytosol | 4.2.1.59 | WP_028468107.1 or WP_028470386.1 | -
Enoyl-[acyl-carrier-protein] reductase (NADH) (n-C8:0) | H+ + NADH + Trans-Oct-2-enoyl-[acyl-carrier protein] → NAD+ + Octanoyl-ACP (n-C8:0ACP) | cytosol | 2.3.1.- | WP_028470090.1 | -
3-oxoacyl-[acyl-carrier-protein] synthase (n-C10:0) | H+ + Malonyl-[acyl-carrier protein] + Octanoyl-ACP (n-C8:0ACP) → 3-Oxodecanoyl-[acyl-carrier protein] + Acyl carrier protein + CO2 | cytosol | 2.3.1.86 | WP_028468837.1 or WP_028470077.1 or WP_028470385.1 | -
3-oxoacyl-[acyl-carrier-protein] reductase (n-C10:0) | 3-Oxodecanoyl-[acyl-carrier protein] + H+ + NADPH ⇌ (R)-3-Hydroxydecanoyl-[acyl-carrier protein] + NADP+ | cytosol | 2.3.1.86 | WP_028469332.1 or WP_028470060.1 or WP_028470079.1 or WP_028470123.1 or WP_028470487.1 | -
3-hydroxyacyl-[acyl-carrier-protein] dehydratase (n-C10:0) | (R)-3-Hydroxydecanoyl-[acyl-carrier protein] → H2O + Trans-Dec-2-enoyl-[acyl-carrier protein] | cytosol | 4.2.1.59 | WP_028468107.1 or WP_028470386.1 | -
Enoyl-[acyl-carrier-protein] reductase (NADH) (n-C10:0) | H+ + NADH + Trans-Dec-2-enoyl-[acyl-carrier protein] → Decanoyl-ACP (n-C10:0ACP) + NAD+ | cytosol | 2.3.1.- | WP_028470090.1 | -
3-oxoacyl-[acyl-carrier-protein] synthase (n-C12:0) | Decanoyl-ACP (n-C10:0ACP) + H+ + Malonyl-[acyl-carrier protein] → 3-Oxododecanoyl-[acyl-carrier protein] + Acyl carrier protein + CO2 | cytosol | 2.3.1.86 | WP_028468837.1 or WP_028470077.1 or WP_028470385.1 | -
3-oxoacyl-[acyl-carrier-protein] reductase (n-C12:0) | 3-Oxododecanoyl-[acyl-carrier protein] + H+ + NADPH ⇌ (R)-3-Hydroxydodecanoyl-[acyl-carrier protein] + NADP+ | cytosol | 2.3.1.86 | WP_028469332.1 or WP_028470060.1 or WP_028470079.1 or WP_028470123.1 or WP_028470487.1 | -
3-hydroxyacyl-[acyl-carrier-protein] dehydratase (n-C12:0) | (R)-3-Hydroxydodecanoyl-[acyl-carrier protein] → H2O + Trans-Dodec-2-enoyl-[acyl-carrier protein] | cytosol | 4.2.1.59 | WP_028468107.1 or WP_028470386.1 | -
Enoyl-[acyl-carrier-protein] reductase (NADH) (n-C12:0) | H+ + NADH + Trans-Dodec-2-enoyl-[acyl-carrier protein] → Dodecanoyl-ACP (n-C12:0ACP) + NAD+ | cytosol | 2.3.1.- | WP_028470090.1 | -
3-oxoacyl-[acyl-carrier-protein] synthase (n-C14:0) | Dodecanoyl-ACP (n-C12:0ACP) + H+ + Malonyl-[acyl-carrier protein] → 3-Oxotetradecanoyl-[acyl-carrier protein] + Acyl carrier protein + CO2 | cytosol | 2.3.1.86 | WP_028468837.1 or WP_028470077.1 or WP_028470385.1 | -
3-oxoacyl-[acyl-carrier-protein] reductase (n-C14:0) | 3-Oxotetradecanoyl-[acyl-carrier protein] + H+ + NADPH ⇌ (R)-3-Hydroxytetradecanoyl-[acyl-carrier protein] + NADP+ | cytosol | 2.3.1.86 | WP_028469332.1 or WP_028470060.1 or WP_028470079.1 or WP_028470123.1 or WP_028470487.1 | -
3-hydroxyacyl-[acyl-carrier-protein] dehydratase (n-C14:0) | (R)-3-Hydroxytetradecanoyl-[acyl-carrier protein] → H2O + Trans-Tetradec-2-enoyl-[acyl-carrier protein] | cytosol | 4.2.1.59 | WP_028468107.1 or WP_028470386.1 | -
Enoyl-[acyl-carrier-protein] reductase (NADH) (n-C14:0) | H+ + NADH + Trans-Tetradec-2-enoyl-[acyl-carrier protein] → Myristoyl-ACP (n-C14:0ACP) + NAD+ | cytosol | 2.3.1.- | WP_028470090.1 | -
3-oxoacyl-[acyl-carrier-protein] synthase (n-C16:0) | H+ + Malonyl-[acyl-carrier protein] + Myristoyl-ACP (n-C14:0ACP) → 3-Oxohexadecanoyl-[acyl-carrier protein] + Acyl carrier protein + CO2 | cytosol | 2.3.1.86 | WP_028468837.1 or WP_028470077.1 or WP_028470385.1 | -
3-oxoacyl-[acyl-carrier-protein] reductase (n-C16:0) | 3-Oxohexadecanoyl-[acyl-carrier protein] + H+ + NADPH ⇌ R-3-hydroxypalmitoyl-[acyl-carrier protein] + NADP+ | cytosol | 2.3.1.86 | WP_028469332.1 or WP_028470060.1 or WP_028470079.1 or WP_028470123.1 or WP_028470487.1 | -
3-hydroxyacyl-[acyl-carrier-protein] dehydratase (n-C16:0) | R-3-hydroxypalmitoyl-[acyl-carrier protein] → H2O + Trans-Hexadec-2-enoyl-[acyl-carrier protein] | cytosol | 4.2.1.59 | WP_028468107.1 or WP_028470386.1 | -
Enoyl-[acyl-carrier-protein] reductase (NADH) (n-C16:0) | H+ + NADH + Trans-Hexadec-2-enoyl-[acyl-carrier protein] → NAD+ + Palmitoyl-ACP (n-C16:0ACP) | cytosol | 1.3.1.9 | WP_028470090.1 | -
3-oxoacyl-[acyl-carrier-protein] synthase (n-C18:0) | H+ + Malonyl-[acyl-carrier protein] + Palmitoyl-ACP (n-C16:0ACP) → 3-Oxooctadecanoyl-[acyl-carrier protein] + Acyl carrier protein + CO2 | cytosol | 2.3.1.41 | WP_028468837.1 or WP_028470077.1 or WP_028470385.1 | -
3-oxoacyl-[acyl-carrier-protein] reductase (n-C18:0) | 3-Oxooctadecanoyl-[acyl-carrier protein] + H+ + NADPH ⇌ (R)-3-Hydroxyoctadecanoyl-[acyl-carrier protein] + NADP+ | cytosol | 1.1.1.100 | WP_028469332.1 or WP_028470060.1 or WP_028470079.1 or WP_028470123.1 or WP_028470487.1 | -
3-hydroxyacyl-[acyl-carrier-protein] dehydratase (n-C18:0) | (R)-3-Hydroxyoctadecanoyl-[acyl-carrier protein] → H2O + Trans-octadec-2-enoyl-[acyl-carrier protein] | cytosol | 4.2.1.61 | WP_028468107.1 or WP_028470386.1 | -
Enoyl-[acyl-carrier-protein] reductase (NADH) (n-C18:0) | H+ + NADH + Trans-octadec-2-enoyl-[acyl-carrier protein] → NAD+ + Octadecanoyl-ACP (n-C18:0ACP) | cytosol | 1.3.1.9 | WP_028470090.1 | -
Enoyl-[acyl-carrier-protein] reductase (NADPH) (n-C18:0) | H+ + NADPH + Trans-octadec-2-enoyl-[acyl-carrier protein] → NADP+ + Octadecanoyl-ACP (n-C18:0ACP) | cytosol | 1.3.1.10 | WP_028470090.1 | -
Acyl-[acyl-carrier-protein] synthetase (n-C14:0) | Acyl carrier protein + ATP + Tetradecanoate (n-C14:0) → AMP + Myristoyl-ACP (n-C14:0ACP) + Diphosphate | cytosol | 6.2.1.20 | WP_028470110.1 | -
Acyl-[acyl-carrier-protein] synthetase  (n-C14:1) | Acyl carrier protein + ATP + Tetradecenoate (n-C14:1) → AMP + Diphosphate + Cis-tetradec-7-enoyl-[acyl-carrier protein] (n-C14:1) | cytosol | 6.2.1.20 | WP_028470110.1 | -
3-oxoacyl-[acyl-carrier-protein] synthase (n-C16:1) | H+ + Malonyl-[acyl-carrier protein] + Cis-tetradec-7-enoyl-[acyl-carrier protein] (n-C14:1) → 3-oxo-cis-palm-9-eoyl-[acyl-carrier protein] + Acyl carrier protein + CO2 | cytosol | 2.3.1.41 | WP_028468837.1 or WP_028470385.1 | -
3-oxoacyl-[acyl-carrier-protein] reductase (n-C16:1) | 3-oxo-cis-palm-9-eoyl-[acyl-carrier protein] + H+ + NADPH → (R)-3-hydroxy-cis-palm-9-eoyl-[acyl-carrier protein] + NADP+ | cytosol | 1.1.1.100 | WP_028469332.1 or WP_028470060.1 or WP_028470079.1 or WP_028470123.1 or WP_028470487.1 | -
3-hydroxyacyl-[acyl-carrier-protein] dehydratase (n-C16:1) | (R)-3-hydroxy-cis-palm-9-eoyl-[acyl-carrier protein] → H2O + Trans-3-cis-9-palmitoleoyl-[acyl-carrier protein] | cytosol | 4.2.1.61 | WP_028468107.1 or WP_028470386.1 | -
Enoyl-[acyl-carrier-protein] reductase (NADH) (n-C16:1) | H+ + NADH + Trans-3-cis-9-palmitoleoyl-[acyl-carrier protein] → Cis-hexadec-9-enoyl-[acyl-carrier protein] (n-C16:1) + NAD+ | cytosol | 1.3.1.9 | WP_028470090.1 | -
3-oxoacyl-[acyl-carrier-protein] synthase (n-C18:1) | H+ + Cis-hexadec-9-enoyl-[acyl-carrier protein] (n-C16:1) + Malonyl-[acyl-carrier protein] → 3-oxo-cis-vacc-11-enoyl-[acyl-carrier protein] + Acyl carrier protein + CO2 | cytosol | 2.3.1.179 | WP_028468837.1 or WP_028470077.1 or WP_028470385.1 | -
3-oxoacyl-[acyl-carrier-protein] reductase (n-C18:1) | 3-oxo-cis-vacc-11-enoyl-[acyl-carrier protein] + H+ + NADPH → (R)-3-hydroxy-cis-vacc-11-enoyl-[acyl-carrier protein] + NADP+ | cytosol | 1.1.1.100 | WP_028469332.1 or WP_028470060.1 or WP_028470079.1 or WP_028470123.1 or WP_028470487.1 | -
3-hydroxyacyl-[acyl-carrier-protein] dehydratase (n-C18:1) | (R)-3-hydroxy-cis-vacc-11-enoyl-[acyl-carrier protein] → H2O + Trans-3-cis-11-vacceoyl-[acyl-carrier protein] | cytosol | 4.2.1.61 | WP_028468107.1 or WP_028470386.1 | -
Enoyl-[acyl-carrier-protein] reductase (NADH) (n-C18:1) | H+ + NADH + Trans-3-cis-11-vacceoyl-[acyl-carrier protein] → NAD+ + Cis-octadec-11-enoyl-[acyl-carrier protein] (n-C18:1) | cytosol | 1.3.1.9 | WP_028470090.1 | -
Enoyl-[acyl-carrier-protein] reductase (NADPH) (n-C18:1) | H+ + NADPH + Trans-3-cis-11-vacceoyl-[acyl-carrier protein] → NADP+ + Cis-octadec-11-enoyl-[acyl-carrier protein] (n-C18:1) | cytosol | 1.3.1.10 | WP_028470090.1 | -
Acyl-[acyl-carrier-protein] synthetase  (n-C16:0) | Acyl carrier protein + ATP + Hexadecanoate (n-C16:0) → AMP + Palmitoyl-ACP (n-C16:0ACP) + Diphosphate | cytosol | 6.2.1.20 | WP_028470110.1 | -
Acyl-[acyl-carrier-protein] synthetase  (n-C16:1) | Acyl carrier protein + ATP + Hexadecenoate (n-C16:1) → AMP + Cis-hexadec-9-enoyl-[acyl-carrier protein] (n-C16:1) + Diphosphate | cytosol | - | WP_028470110.1 | -
Acyl-[acyl-carrier-protein] synthetase  (n-C18:1) | Acyl carrier protein + ATP + Octadecenoate (n-C18:1) → AMP + Cis-octadec-11-enoyl-[acyl-carrier protein] (n-C18:1) + Diphosphate | cytosol | - | WP_028470110.1 | -
Acyl-[acyl-carrier-protein] synthetase  (n-C18:0) | Acyl carrier protein + ATP + Octadecanoate (n-C18:0) → AMP + Octadecanoyl-ACP (n-C18:0ACP) + Diphosphate | cytosol | 6.2.1.20 | WP_028470110.1 | -
Acyl-[acyl-carrier-protein] synthetase  (n-C12:0) | Acyl carrier protein + ATP + Dodecanoate (n-C12:0) → AMP + Dodecanoyl-ACP (n-C12:0ACP) + Diphosphate | cytosol | 6.2.1. | WP_028470110.1 | -
Acyl-[acyl-carrier-protein] synthetase  (n-C10:0) | Acyl carrier protein + ATP + Decanoate (n-C10:0) → AMP + Decanoyl-ACP (n-C10:0ACP) + Diphosphate | cytosol | 6.2.1.20 | WP_028470110.1 | -
Acyl-[acyl-carrier-protein] synthetase  (n-C8:0) | Acyl carrier protein + ATP + Octanoate (n-C8:0) → AMP + Octanoyl-ACP (n-C8:0ACP) + Diphosphate | cytosol | 6.2.1. | WP_028470110.1 | -
Enoyl-[acyl-carrier-protein] reductase (NADPH) (n-C16:1) | H+ + NADPH + Trans-3-cis-9-palmitoleoyl-[acyl-carrier protein] → Cis-hexadec-9-enoyl-[acyl-carrier protein] (n-C16:1) + NADP+ | cytosol | 1.3.1.10 | WP_028470090.1 | -
Enoyl-[acyl-carrier-protein] reductase (NADPH) (n-C16:0) | H+ + NADPH + Trans-Hexadec-2-enoyl-[acyl-carrier protein] → NADP+ + Palmitoyl-ACP (n-C16:0ACP) | cytosol | 1.3.1.10 | WP_028470090.1 | -
Enoyl-[acyl-carrier-protein] reductase (NADPH) (n-C14:0) | H+ + NADPH + Trans-Tetradec-2-enoyl-[acyl-carrier protein] → Myristoyl-ACP (n-C14:0ACP) + NADP+ | cytosol | 2.3.1.86 | WP_028470090.1 | -
Enoyl-[acyl-carrier-protein] reductase (NADPH) (n-C12:0) | H+ + NADPH + Trans-Dodec-2-enoyl-[acyl-carrier protein] → Dodecanoyl-ACP (n-C12:0ACP) + NADP+ | cytosol | 2.3.1.86 | WP_028470090.1 | -
Enoyl-[acyl-carrier-protein] reductase (NADPH) (n-C10:0) | H+ + NADPH + Trans-Dec-2-enoyl-[acyl-carrier protein] → Decanoyl-ACP (n-C10:0ACP) + NADP+ | cytosol | 2.3.1.86 | WP_028470090.1 | -
Trans-2-decenoyl-ACP isomerase | Trans-Dec-2-enoyl-[acyl-carrier protein] ⇌ Cis-dec-3-enoyl-[acyl-carrier protein] (n-C10:1) | cytosol | - | WP_028470386.1 | -
3-oxoacyl-[acyl-carrier-protein] synthase (n-C12:1) | Cis-dec-3-enoyl-[acyl-carrier protein] (n-C10:1) + H+ + Malonyl-[acyl-carrier protein] → 3-oxo-cis-dodec-5-enoyl-[acyl-carrier protein] + Acyl carrier protein + CO2 | cytosol | 2.3.1.41 | WP_028468837.1 or WP_028470385.1 | -
3-oxoacyl-[acyl-carrier-protein] reductase (n-C12:1) | 3-oxo-cis-dodec-5-enoyl-[acyl-carrier protein] + H+ + NADPH → (R)-3-hydroxy-cis-dodec-5-enoyl-[acyl-carrier protein] + NADP+ | cytosol | 1.1.1.100 | WP_028469332.1 or WP_028470060.1 or WP_028470079.1 or WP_028470123.1 or WP_028470487.1 | -
3-hydroxyacyl-[acyl-carrier-protein] dehydratase (n-C12:1) | (R)-3-hydroxy-cis-dodec-5-enoyl-[acyl-carrier protein] → H2O + Trans-3-cis-5-dodecenoyl-[acyl-carrier protein] | cytosol | 4.2.1.61 | WP_028468107.1 or WP_028470386.1 | -
Enoyl-[acyl-carrier-protein] reductase (NADH) (n-C12:1) | H+ + NADH + Trans-3-cis-5-dodecenoyl-[acyl-carrier protein] → Cis-dodec-5-enoyl-[acyl-carrier protein] (n-C12:1) + NAD+ | cytosol | 1.3.1.9 | WP_028470090.1 | -
3-oxoacyl-[acyl-carrier-protein] synthase (n-C14:1) | Cis-dodec-5-enoyl-[acyl-carrier protein] (n-C12:1) + H+ + Malonyl-[acyl-carrier protein] → 3-oxo-cis-myristol-7-eoyl-[acyl-carrier protein] + Acyl carrier protein + CO2 | cytosol | 2.3.1.41 | WP_028468837.1 or WP_028470385.1 | -
3-oxoacyl-[acyl-carrier-protein] reductase (n-C14:1) | 3-oxo-cis-myristol-7-eoyl-[acyl-carrier protein] + H+ + NADPH → (R)-3-hydroxy-cis-myristol-7-eoyl-[acyl-carrier protein] + NADP+ | cytosol | 1.1.1.100 | WP_028469332.1 or WP_028470060.1 or WP_028470079.1 or WP_028470123.1 or WP_028470487.1 | -
3-hydroxyacyl-[acyl-carrier-protein] dehydratase (n-C14:1) | (R)-3-hydroxy-cis-myristol-7-eoyl-[acyl-carrier protein] → H2O + Trans-3-cis-7-myristoleoyl-[acyl-carrier protein] | cytosol | 4.2.1.61 | WP_028468107.1 or WP_028470386.1 | -
Enoyl-[acyl-carrier-protein] reductase (NADH) (n-C14:1) | H+ + NADH + Trans-3-cis-7-myristoleoyl-[acyl-carrier protein] → NAD+ + Cis-tetradec-7-enoyl-[acyl-carrier protein] (n-C14:1) | cytosol | 1.3.1.9 | WP_028470090.1 | -
Enoyl-[acyl-carrier-protein] reductase (NADPH) (n-C14:1) | H+ + NADPH + Trans-3-cis-7-myristoleoyl-[acyl-carrier protein] → NADP+ + Cis-tetradec-7-enoyl-[acyl-carrier protein] (n-C14:1) | cytosol | 1.3.1.10 | WP_028470090.1 | -
Enoyl-[acyl-carrier-protein] reductase (NADPH) (n-C12:1) | H+ + NADPH + Trans-3-cis-5-dodecenoyl-[acyl-carrier protein] → Cis-dodec-5-enoyl-[acyl-carrier protein] (n-C12:1) + NADP+ | cytosol | 1.3.1.10 | WP_028470090.1 | -
Enoyl-[acyl-carrier-protein] reductase (NADPH) (n-C8:0) | H+ + NADPH + Trans-Oct-2-enoyl-[acyl-carrier protein] → NADP+ + Octanoyl-ACP (n-C8:0ACP) | cytosol | 2.3.1.86 | WP_028470090.1 | -
Enoyl-[acyl-carrier-protein] reductase (NADPH) (n-C6:0) | H+ + NADPH + Trans-Hex-2-enoyl-[acyl-carrier protein] → Hexanoyl-ACP (n-C6:0ACP) + NADP+ | cytosol | 2.3.1.86 | WP_028470090.1 | -
Enoyl-[acyl-carrier-protein] reductase (NADPH) (n-C4:0) | But-2-enoyl-[acyl-carrier protein] + H+ + NADPH → Butyryl-ACP (n-C4:0ACP) + NADP+ | cytosol | 2.3.1.86 | WP_028470090.1 | -
D-alanine-D-alanine ligase (reversible) | 2 D-Alanine + ATP ⇌ ADP + D-Alanyl-D-alanine + H+ + Phosphate | cytosol | 6.3.2.4 | WP_051221958.1 or WP_084629025.1 | -
UDP-N-acetylmuramoyl-L-alanyl-D-glutamyl-meso-2,6-diaminopimeloyl-D-alanyl-D-alanine synthetase | D-Alanyl-D-alanine + ATP + UDP-N-acetylmuramoyl-L-alanyl-D-gamma-glutamyl-meso-2,6-diaminopimelate → ADP + H+ + Phosphate + UDP-N-acetylmuramoyl-L-alanyl-D-glutamyl-meso-2,6-diaminopimeloyl-D-alanyl-D-alanine | cytosol | 6.3.2.10 | WP_028469805.1 | -
Phospho-N-acetylmuramoyl-pentapeptide-transferase (meso-2,6-diaminopimelate) | Undecaprenyl phosphate + UDP-N-acetylmuramoyl-L-alanyl-D-glutamyl-meso-2,6-diaminopimeloyl-D-alanyl-D-alanine → Undecaprenyl-diphospho-N-acetylmuramoyl-L-alanyl-D-glutamyl-meso-2,6-diaminopimeloyl-D-alanyl-D-alanine + UMP | cytosol | 2.7.8.13 | WP_028469806.1 | -
UDP-N-acetylglucosamine-N-acetylmuramyl-(pentapeptide)pyrophosphoryl-undecaprenol N-acetylglucosamine transferase | UDP-N-acetyl-D-glucosamine + Undecaprenyl-diphospho-N-acetylmuramoyl-L-alanyl-D-glutamyl-meso-2,6-diaminopimeloyl-D-alanyl-D-alanine → H+ + Undecaprenyl-diphospho-N-acetylmuramoyl-(N-acetylglucosamine)-L-ala-D-glu-meso-2,6-diaminopimeloyl-D-ala-D-ala + UDP | cytosol | 2.4.1.227 | WP_028469808.1 | -
Fatty-acid-CoA ligase (decanoate transport via vectoral Co-A coupling) | ATP [cytosol] + CoA [cytosol] + Decanoate (n-C10:0) [periplasm] + H+ [periplasm] → AMP [cytosol] + Decanoyl-CoA (n-C10:0CoA) [cytosol] + H+ [cytosol] + Diphosphate [cytosol] | several | - | WP_028469638.1 or WP_028470239.1 or WP_028470271.1 or WP_028470880.1 or WP_036551269.1 or WP_051222011.1 | -
Fatty-acid-CoA thioesterase (decanoate) | Decanoyl-CoA (n-C10:0CoA) + H2O → CoA + Decanoate (n-C10:0) + H+ | cytosol | 3.1.2.2 | - | -
Fatty-acid-CoA ligase (dodecanoate transport via vectoral Co-A coupling) | ATP [cytosol] + CoA [cytosol] + Dodecanoate (n-C12:0) [periplasm] + H+ [periplasm] → AMP [cytosol] + Dodecanoyl-CoA (n-C12:0CoA) [cytosol] + H+ [cytosol] + Diphosphate [cytosol] | several | - | WP_028469638.1 or WP_028470239.1 or WP_028470271.1 or WP_028470880.1 or WP_036551269.1 or WP_051222011.1 | -
Fatty-acid-CoA ligase (tetradecanoate transport via vectoral Co-A coupling) | ATP [cytosol] + CoA [cytosol] + H+ [periplasm] + Tetradecanoate (n-C14:0) [periplasm] → AMP [cytosol] + H+ [cytosol] + Diphosphate [cytosol] + Tetradecanoyl-CoA (n-C14:0CoA) [cytosol] | several | - | WP_028469638.1 or WP_028470239.1 or WP_028470271.1 or WP_028470880.1 or WP_036551269.1 or WP_051222011.1 | -
Fatty-acid-CoA thioesterase (tetradecanoate) | H2O + Tetradecanoyl-CoA (n-C14:0CoA) → CoA + H+ + Tetradecanoate (n-C14:0) | cytosol | 3.1.2.2 | WP_028468816.1 | -
Fatty-acid-CoA ligase (tetradecenoate transport via vectoral Co-A coupling) | ATP [cytosol] + CoA [cytosol] + H+ [periplasm] + Tetradecenoate (n-C14:1) [periplasm] → AMP [cytosol] + H+ [cytosol] + Diphosphate [cytosol] + Tetradecenoyl-CoA (n-C14:1CoA) [cytosol] | several | - | WP_028470239.1 or WP_028470880.1 or WP_036551269.1 or WP_051222011.1 | -
Fatty-acid-CoA ligase (hexadecanoate transport via vectoral Co-A coupling) | ATP [cytosol] + CoA [cytosol] + H+ [periplasm] + Hexadecanoate (n-C16:0) [periplasm] → AMP [cytosol] + H+ [cytosol] + Palmitoyl-CoA (n-C16:0CoA) [cytosol] + Diphosphate [cytosol] | several | - | WP_028469638.1 or WP_028470239.1 or WP_028470271.1 or WP_028470880.1 or WP_036551269.1 or WP_051222011.1 | -
Fatty-acid-CoA thioesterase (hexadecanoate) | H2O + Palmitoyl-CoA (n-C16:0CoA) → CoA + H+ + Hexadecanoate (n-C16:0) | cytosol | 3.1.2.22 | WP_028468816.1 | -
Fatty-acid-CoA ligase (hexadecenoate transport via vectoral Co-A coupling) | ATP [cytosol] + CoA [cytosol] + H+ [periplasm] + Hexadecenoate (n-C16:1) [periplasm] → AMP [cytosol] + H+ [cytosol] + Hexadecenoyl-CoA (n-C16:1CoA) [cytosol] + Diphosphate [cytosol] | several | - | WP_028470239.1 or WP_028470880.1 or WP_036551269.1 or WP_051222011.1 | -
Fatty-acid-CoA thioesterase (hexadecenoate) | H2O + Hexadecenoyl-CoA (n-C16:1CoA) → CoA + H+ + Hexadecenoate (n-C16:1) | cytosol | - | WP_028468816.1 | -
Fatty-acid-CoA ligase (octadecanoate transport via vectoral Co-A coupling) | ATP [cytosol] + CoA [cytosol] + H+ [periplasm] + Octadecanoate (n-C18:0) [periplasm] → AMP [cytosol] + H+ [cytosol] + Diphosphate [cytosol] + Stearoyl-CoA (n-C18:0CoA) [cytosol] | several | - | WP_028470239.1 or WP_028470880.1 or WP_036551269.1 or WP_051222011.1 | -
Fatty-acid-CoA ligase (octadecenoate transport via vectoral Co-A coupling) | ATP [cytosol] + CoA [cytosol] + H+ [periplasm] + Octadecenoate (n-C18:1) [periplasm] → AMP [cytosol] + H+ [cytosol] + Octadecenoyl-CoA (n-C18:1CoA) [cytosol] + Diphosphate [cytosol] | several | - | WP_028470239.1 or WP_028470880.1 or WP_036551269.1 or WP_051222011.1 | -
Fatty-acid-CoA ligase (hexanoate transport via vectoral Co-A coupling) | ATP [cytosol] + CoA [cytosol] + H+ [periplasm] + Hexanoate (n-C6:0) [periplasm] → AMP [cytosol] + H+ [cytosol] + Hexanoyl-CoA (n-C6:0CoA) [cytosol] + Diphosphate [cytosol] | several | - | WP_028469638.1 or WP_028470239.1 or WP_028470271.1 or WP_028470880.1 or WP_036551269.1 or WP_051222011.1 | -
Fatty-acid-CoA ligase (octanoate transport via vectoral Co-A coupling) | ATP [cytosol] + CoA [cytosol] + H+ [periplasm] + Octanoate (n-C8:0) [periplasm] → AMP [cytosol] + H+ [cytosol] + Octanoyl-CoA (n-C8:0CoA) [cytosol] + Diphosphate [cytosol] | several | - | WP_028469638.1 or WP_028470239.1 or WP_028470271.1 or WP_028470880.1 or WP_036551269.1 or WP_051222011.1 | -
Fatty-acid-CoA thioesterase (octanoate) | H2O + Octanoyl-CoA (n-C8:0CoA) → CoA + H+ + Octanoate (n-C8:0) | cytosol | - | - | -
Glucosamine-1-phosphate N-acetyltransferase | Acetyl-CoA + D-Glucosamine 1-phosphate → N-Acetyl-D-glucosamine 1-phosphate + CoA + H+ | cytosol | 2.3.1.157 | WP_028468202.1 | -
UDP-N-acetylglucosamine diphosphorylase | N-Acetyl-D-glucosamine 1-phosphate + H+ + UTP → Diphosphate + UDP-N-acetyl-D-glucosamine | cytosol | 2.7.7.23 | WP_028468202.1 | -
UDP-N-acetylglucosamine 1-carboxyvinyltransferase | Phosphoenolpyruvate + UDP-N-acetyl-D-glucosamine → Phosphate + UDP-N-acetyl-3-O-(1-carboxyvinyl)-D-glucosamine | cytosol | 2.5.1.7 | WP_028468536.1 | -
UDP-N-acetylenolpyruvoylglucosamine reductase | H+ + NADPH + UDP-N-acetyl-3-O-(1-carboxyvinyl)-D-glucosamine → NADP+ + UDP-N-acetylmuramate | cytosol | 1.3.1.98 | WP_084629160.1 | -
UDP-N-acetylmuramoyl-L-alanine synthetase | L-Alanine + ATP + UDP-N-acetylmuramate → ADP + H+ + Phosphate + UDP-N-acetylmuramoyl-L-alanine | cytosol | 6.3.2.8 | WP_028469809.1 | -
UDP-N-acetylmuramoyl-L-alanyl-D-glutamate synthetase | ATP + D-Glutamate + UDP-N-acetylmuramoyl-L-alanine → ADP + H+ + Phosphate + UDP-N-acetylmuramoyl-L-alanyl-D-glutamate | cytosol | 6.3.2.9 | WP_028469807.1 | -
UDP-N-acetylmuramoyl-L-alanyl-D-glutamyl-meso-2,6-diaminopimelate synthetase | Meso-2,6-Diaminoheptanedioate + ATP + UDP-N-acetylmuramoyl-L-alanyl-D-glutamate → ADP + H+ + Phosphate + UDP-N-acetylmuramoyl-L-alanyl-D-gamma-glutamyl-meso-2,6-diaminopimelate | cytosol | 6.3.2.13 | WP_028469804.1 | -
Alpha-D-glucose cytidylyltransferase | CTP + D-Glucose 1-phosphate + H+ ⇌ Diphosphate + CDP-glucose | cytosol | 2.7.7.33 | - | -
CDP glucose 4 6 dehydratase | CDP-glucose → H2O + CDP-4-dehydro-6-deoxy-D-glucose | cytosol | 4.2.1.45 | - | -
CDP 4 dehydro 6 deoxyglucose reductase | H+ + NADH + CDP-4-dehydro-6-deoxy-D-glucose → H2O + NAD+ + CDP-4-dehydro-3-6-dideoxy-D-glucose | cytosol | - | - | -
CDP abequose synthase | H+ + NADH + CDP-4-dehydro-3-6-dideoxy-D-glucose → NAD+ + CDP-abequose | cytosol | - | - | -
Glucose-1-phosphate thymidylyltransferase | DTTP + D-Glucose 1-phosphate + H+ → DTDPglucose + Diphosphate | cytosol | 2.7.7.24 | - | -
DTDPglucose 4,6-dehydratase | DTDPglucose → DTDP-4-dehydro-6-deoxy-D-glucose + H2O | cytosol | 4.2.1.46 | WP_028471234.1 | -
DTDP-4-dehydrorhamnose 3,5-epimerase | DTDP-4-dehydro-6-deoxy-D-glucose → DTDP-4-dehydro-6-deoxy-L-mannose | cytosol | 5.1.3.13 | - | -
DTDP-4-dehydrorhamnose reductase | DTDP-4-dehydro-6-deoxy-L-mannose + H+ + NADPH → DTDP-L-rhamnose + NADP+ | cytosol | 1.1.1.133 | WP_028470378.1 | -
UTP-glucose-1-phosphate uridylyltransferase (irreversible) | D-Glucose 1-phosphate + H+ + UTP → Diphosphate + UDPglucose | cytosol | 2.7.7.9 | WP_028469777.1 | -
UDPglucose 6-dehydrogenase | H2O + 2 NAD+ + UDPglucose → 3 H+ + 2 NADH + UDP-D-glucuronate | cytosol | 1.1.1.22 | WP_028469757.1 or WP_028469775.1 | -
Glutamine-fructose-6-phosphate transaminase | D-Fructose 6-phosphate + L-Glutamine → D-Glucosamine 6-phosphate + L-Glutamate | cytosol | 2.6.1.16 | WP_028468201.1 | -
Phosphoglucosamine mutase | D-Glucosamine 1-phosphate ⇌ D-Glucosamine 6-phosphate | cytosol | 5.4.2.10 | WP_028470581.1 | -
Mannose-1-phosphate guanylyltransferase (GDP) | GDP + H+ + D-Mannose 1-phosphate → GDP-D-mannose + Phosphate | cytosol | 2.7.7.22 | WP_028469772.1 or WP_028471252.1 | -
Murein D,D-carboxypeptidase (murein5px4p) (periplasm) | H2O + Two disacharide linked murein units, pentapeptide crosslinked tetrapeptide (A2pm->D-ala) (middle of chain) → D-Alanine + Two disacharide linked murein units, tetrapeptide corsslinked tetrapeptide (A2pm->D-ala) (middle of chain) | extracellular space | 3.4.16.4 | WP_051221933.1 | -
Murein D,D-carboxypeptidase (murein5px4px4p) (periplasm) | H2O + Three disacharide linked murein units (pentapeptide crosslinked tetrapeptide (A2pm->D-ala) tetrapeptide corsslinked tetrapeptide (A2pm->D-ala)) (middle of chain) → D-Alanine + Three disacharide linked murein units (tetrapeptide crosslinked tetrapeptide (A2pm->D-ala) & tetrapeptide corsslinked tetrapeptide (A2pm->D-ala)) (middle of chain) | extracellular space | 3.4.16.4 | WP_051221933.1 | -
Murein D,D-carboxypeptidase (murein5p5p) (periplasm) | H2O + Two linked disacharide pentapeptide murein units (uncrosslinked, middle of chain) → D-Alanine + Two linked disacharide pentapeptide and tetrapeptide murein units (uncrosslinked, middle of chain) | extracellular space | 3.4.16.4 | WP_051221933.1 | -
Murein D,D-carboxypeptidase (murein5p4p) (periplasm) | H2O + Two linked disacharide pentapeptide and tetrapeptide murein units (uncrosslinked, middle of chain) → D-Alanine + Two linked disacharide tetrapeptide murein units (uncrosslinked, middle of chain) | extracellular space | 3.4.16.4 | WP_051221933.1 | -
Murein D,D-carboxypeptidase (murein5p3p) (periplasm) | H2O + Two linked disacharide pentapeptide and tripeptide murein units (uncrosslinked, middle of chain) → D-Alanine + Two linked disacharide tetrapeptide and tripeptide murein units (uncrosslinked, middle of chain) | extracellular space | 3.4.16.4 | WP_051221933.1 | -
Myo-inositol 1-phosphatase | H2O + 1D-myo-Inositol 1-phosphate → Myo-Inositol + Phosphate | cytosol | 3.1.3.25 | WP_051222001.1 | -
O-antigen Acetyl-Transferase | Acetyl-CoA + Undecaprenyl diphosphate galactose-rhamnose-mannose-abequose → CoA + Undecaprenyl diphosphate galactose-rhamnose-mannose-abequose-acetyl | cytosol | - | - | -
Undecaprenyl-diphosphatase | H2O + Undecaprenyl diphosphate → H+ + Phosphate + Undecaprenyl phosphate | cytosol | - | WP_028468657.1 or WP_028468667.1 or WP_051222116.1 | -
Undecaprenyl-diphosphatase (periplasm) | H2O + Undecaprenyl diphosphate → H+ + Phosphate + Undecaprenyl phosphate | extracellular space | - | WP_028468657.1 or WP_028468667.1 | -

Genes: WP_028468107.1, WP_028470386.1, WP_028469332.1, WP_028470060.1, WP_028470079.1, WP_028470123.1, WP_028470487.1, WP_028468837.1, WP_028470077.1, WP_028470385.1, WP_028470110.1, WP_051221958.1, WP_084629025.1, WP_028470090.1, WP_028468816.1, WP_028469638.1, WP_028470239.1, WP_028470271.1, WP_028470880.1, WP_036551269.1, WP_051222011.1, WP_028468202.1, WP_028469777.1, WP_028468201.1, WP_028469772.1, WP_028471252.1, WP_051221933.1, WP_051222001.1, WP_028469806.1, WP_028470581.1, WP_028470378.1, WP_028471234.1, WP_028469804.1, WP_028468536.1, WP_028469808.1, WP_028469807.1, WP_028469809.1, WP_084629160.1, WP_028468657.1, WP_028468667.1, WP_051222116.1, WP_028469757.1, WP_028469775.1, WP_028469805.1